S-adenosyl-L-methionine biosynthesis in Leptonema illini DSM 21528

Class: Amino-acid biosynthesis. Proteins placed by automatic annotation (unreviewed entries).

Sub-pathway: S-adenosyl-L-methionine from L-methionine
Step 1 of 1: methionine adenosyltransferase (EC 2.5.1.6). Genes: metK (Lepil_1974, H2CEP3)
  L-methionine + ATP + H2O = S-adenosyl-L-methionine + phosphate + diphosphate [RHEA:21080]
